Vitamins and Cofactor Biosynthesis in Novosphingobium pentaromativorans US6 1
Subsystem of EMBL GEMs Novosphingobium pentaromativorans US6 1, a genome-scale metabolic model of Novosphingobium pentaromativorans US6 1. It holds 6 reactions and 4 genes.
The model file names no subsystems; reactions are grouped by the subsystem or pathway that their identifiers have in BiGG, VMH, KEGG or MetaCyc, so a group may be only a fragment of its pathway.

1. Acyl Carrier Protein Synthase (ACPS), EC 3.6.1.-
   CoA + H2O -> 2 H+ + Pantetheine 4'-phosphate + Adenosine 3',5'-bisphosphate  (cytosol)
   Genes: WP_007015016.1

2. Oxygen Independent coproporphyrinogen-III oxidase (CPPPGOAN2)
   2 S-Adenosyl-L-methionine + Coproporphyrinogen III + 2 NADPH + 2 Ferredoxin (oxidized form 4:2) -> 2 CO2 + 2 5'-Deoxyadenosine + 2 H+ + 2 L-Methionine + 2 NADP+ + Protoporphyrinogen IX + 2 Ferredoxin (reduced form 4:2)  (cytosol)
   Genes: WP_007015271.1

3. Hydroxymethylpyrimidine kinase (CTP) (HMPK2)
   4-Amino-5-hydroxymethyl-2-methylpyrimidine + CTP -> 4-Amino-2-methyl-5-phosphomethylpyrimidine + CDP + H+  (cytosol)
   Genes: WP_038575974.1

4. Hydroxymethylpyrimidine kinase (UTP) (HMPK3)
   4-Amino-5-hydroxymethyl-2-methylpyrimidine + UTP -> 4-Amino-2-methyl-5-phosphomethylpyrimidine + H+ + UDP  (cytosol)
   Genes: WP_038575974.1

5. Hydroxymethylpyrimidine kinase (GTP) (HMPK4)
   4-Amino-5-hydroxymethyl-2-methylpyrimidine + GTP -> 4-Amino-2-methyl-5-phosphomethylpyrimidine + GDP + H+  (cytosol)
   Genes: WP_038575974.1

6. Phosphopantothenate-cysteine ligase (PPNCL), EC 6.3.2.5
   D-4'-Phosphopantothenate + CTP + L-Cysteine -> N-((R)-4-Phosphopantothenoyl)-L-cysteine + CDP + H+ + Phosphate  (cytosol)
   Genes: WP_038577619.1